Pathway: Protein export - Nicotiana tomentosiformis
KEGG pathway nto03060
Organism: Nicotiana tomentosiformis (Eukaryotes > Plants > Eudicots > Nightshade family)
Projected from a reference pathway through KEGG orthologs, so not all of it need apply to this organism.
Class: Genetic Information Processing > Folding, sorting and degradation

Genes
* 104099017: inner membrane protein PPF-1, chloroplastic [K03217]
* 104101595: mitochondrial inner membrane protein OXA1-like [K03217]
* 104111098: mitochondrial inner membrane protein OXA1 isoform X1 [K03217]
* 104121157: ALBINO3-like protein 1, chloroplastic isoform X1 [K03217]
* 104091609: protein translocase subunit SECA2, chloroplastic isoform X1 [K03070; EC 7.4.2.8]
* 104109431: protein translocase subunit SECA1, chloroplastic [K03070; EC 7.4.2.8]
* 104100134: signal recognition particle 54 kDa protein 1-like [K03106; EC 3.6.5.4]
* 104098408: signal recognition particle 54 kDa protein, chloroplastic [K03106; EC 3.6.5.4]
* 104118700: signal recognition particle 54 kDa protein 2 [K03106; EC 3.6.5.4]
* 104092473: cell division protein FtsY homolog, chloroplastic [K03110]
* 104116997: protein transport protein Sec61 subunit alpha-like [K10956]
* 104115337: protein transport protein Sec61 subunit alpha [K10956]
* 104096288: preprotein translocase subunit SECY, chloroplastic [K10956]
* 104094208: protein transport protein Sec61 subunit beta-like [K09481]
* 104102680: protein transport protein Sec61 subunit beta-like [K09481]
* 104105094: protein transport protein Sec61 subunit beta [K09481]
* 104112626: protein transport protein Sec61 subunit gamma-1 [K07342]
* 104111062: protein transport protein Sec61 subunit gamma-1-like [K07342]
* 104111125: protein transport protein Sec61 subunit gamma-1 [K07342]
* 104109571: uncharacterized protein LOC104109571 [K12275]
* 108948372: uncharacterized protein LOC108948372 [K12275]
* 104115478: uncharacterized protein LOC104115478 isoform X1 [K12275]
* 104098981: dnaJ protein ERDJ2A-like [K09540]
* 104093776: dnaJ protein ERDJ2A-like [K09540]
* 104093787: dnaJ protein ERDJ2A-like [K09540]
* 104089546: luminal-binding protein 5 [K09490; EC 5.6.1.10]
* 104090431: luminal-binding protein [K09490; EC 5.6.1.10]
* 104086084: luminal-binding protein 4 [K09490; EC 5.6.1.10]
* 104113775: mediator of RNA polymerase II transcription subunit 37a-like [K09490; EC 5.6.1.10]
* 104111792: luminal-binding protein 4-like [K09490; EC 5.6.1.10]
* 104098703: signal recognition particle 9 kDa protein [K03109]
* 104088173: signal recognition particle 14 kDa protein [K03104]
* 104101985: signal recognition particle subunit SRP72-like [K03108]
* 104098045: signal recognition particle subunit SRP68 [K03107]
* 104099761: signal recognition particle 19 kDa protein [K03105]
* 104091305: signal recognition particle receptor subunit alpha-like [K13431]
* 104107503: signal recognition particle receptor subunit alpha-like [K13431]
* 104085228: signal recognition particle receptor subunit beta-like [K12272]
* 104094543: signal recognition particle receptor subunit beta-like [K12272]
* 104091206: ATPase GET3-like [K01551; EC 7.3.2.7, 7.3.-.-]
* 104112665: ATPase ASNA1 homolog [K01551; EC 7.3.2.7, 7.3.-.-]
* 104117917: ATPase GET3-like [K01551; EC 7.3.2.7, 7.3.-.-]
* 104094964: ATPase GET3-like isoform X1 [K01551; EC 7.3.2.7, 7.3.-.-]
* 104085892: ATPase ASNA1 homolog 2-like [K01551; EC 7.3.2.7, 7.3.-.-]
* 104107956: Golgi to ER traffic protein 4 homolog [K23387]
* 104121006: Golgi to ER traffic protein 4 homolog isoform X1 [K23387]
* 104100027: large proline-rich protein BAG6 isoform X1 [K23390]
* 104120801: small glutamine-rich tetratricopeptide repeat-containing protein isoform X1 [K16365]
* 104097110: uncharacterized protein LOC104097110 isoform X3 [K22384]
* 104091814: transmembrane protein 208 homolog [K27164]
* 104104132: sec-independent protein translocase protein TATA, chloroplastic [K03116]
* 104107834: sec-independent protein translocase protein TATC, chloroplastic [K03118]
* 104115536: chloroplast processing peptidase isoform X1 [K03100; EC 3.4.21.89]
* 104102487: chloroplast processing peptidase-like isoform X1 [K03100; EC 3.4.21.89]
* 104100103: thylakoidal processing peptidase 1, chloroplastic-like [K03100; EC 3.4.21.89]
* 104121381: probable signal peptidase complex subunit 1 isoform X2 [K12946; EC 3.4.-.-]
* 104113498: probable signal peptidase complex subunit 1 [K12946; EC 3.4.-.-]
* 104087380: probable signal peptidase complex subunit 2 [K12947; EC 3.4.-.-]
* 104092205: signal peptidase complex subunit 3B [K12948; EC 3.4.-.-]
* 104117267: signal peptidase complex catalytic subunit SEC11C-like [K13280; EC 3.4.21.89]
* 104101159: mitochondrial inner membrane protease subunit 1 [K09647; EC 3.4.21.-]
* 104092256: mitochondrial inner membrane protease subunit 1-like [K09647; EC 3.4.21.-]
* 104086098: mitochondrial inner membrane protease subunit 2 [K09648; EC 3.4.21.-]
